Organism: Pleionea mediterranea. Proteins placed by automatic annotation (unreviewed entries).

Member: phosphogluconate dehydratase (EC 4.2.1.12). Genes: edd (C8D97_10694, A0A316G8K9)
  6-phospho-D-gluconate = 2-dehydro-3-deoxy-6-phospho-D-gluconate + H2O [RHEA:17277]

Pathway: Entner-Doudoroff pathway (carbohydrate metabolism) in Pleionea mediterranea.
